L-histidine biosynthesis in Tolumonas osonensis

Class: Amino-acid biosynthesis. Proteins placed by automatic annotation (unreviewed entries).

Sub-pathway: L-histidine from 5-phospho-alpha-D-ribose 1-diphosphate
Step 1 of 9: ATP phosphoribosyltransferase (EC 2.4.2.17). Genes: hisG (HNR75_000731, A0A841GA94)
  1-(5-phospho-beta-D-ribosyl)-ATP + diphosphate = 5-phospho-alpha-D-ribose 1-diphosphate + ATP [RHEA:18473]
Step 3 of 9: phosphoribosyl-AMP cyclohydrolase (EC 3.5.4.19); phosphoribosyl-ATP diphosphatase (EC 3.6.1.31). Genes: hisI (HNR75_000738, A0A841GE10)
  1-(5-phospho-beta-D-ribosyl)-5'-AMP + H2O = 1-(5-phospho-beta-D-ribosyl)-5-[(5-phospho-beta-D-ribosylamino)methylideneamino]imidazole-4-carboxamide [RHEA:20049]
  1-(5-phospho-beta-D-ribosyl)-ATP + H2O = 1-(5-phospho-beta-D-ribosyl)-5'-AMP + diphosphate + H(+) [RHEA:22828]
Step 4 of 9: 1-(5-phosphoribosyl)-5-[(5-phosphoribosylamino)methylideneamino]imidazole-4-carboxamide isomerase (EC 5.3.1.16). Genes: hisA (HNR75_000736, A0A841G6U7)
  1-(5-phospho-beta-D-ribosyl)-5-[(5-phospho-beta-D-ribosylamino)methylideneamino]imidazole-4-carboxamide = 5-[(5-phospho-1-deoxy-D-ribulos-1-ylimino)methylamino]-1-(5-phospho-beta-D-ribosyl)imidazole-4-carboxamide [RHEA:15469]
Step 5 of 9: imidazole glycerol-phosphate synthase (EC 4.3.2.10). Genes: hisF (HNR75_000737, A0A841GHP5)
  5-[(5-phospho-1-deoxy-D-ribulos-1-ylimino)methylamino]-1-(5-phospho-beta-D-ribosyl)imidazole-4-carboxamide + L-glutamine = D-erythro-1-(imidazol-4-yl)glycerol 3-phosphate + 5-amino-1-(5-phospho-beta-D-ribosyl)imidazole-4-carboxamide + L-glutamate + H(+) [RHEA:24793]
Step 5 of 9: imidazole glycerol-phosphate synthase (EC 4.3.2.10); glutaminase (EC 3.5.1.2). Genes: hisH (HNR75_000735, A0A841GMZ8)
  5-[(5-phospho-1-deoxy-D-ribulos-1-ylimino)methylamino]-1-(5-phospho-beta-D-ribosyl)imidazole-4-carboxamide + L-glutamine = D-erythro-1-(imidazol-4-yl)glycerol 3-phosphate + 5-amino-1-(5-phospho-beta-D-ribosyl)imidazole-4-carboxamide + L-glutamate + H(+) [RHEA:24793]
  L-glutamine + H2O = L-glutamate + NH4(+) [RHEA:15889]
Step 6 of 9: imidazoleglycerol-phosphate dehydratase (EC 4.2.1.19); histidinol-phosphatase (EC 3.1.3.15). Genes: hisB (HNR75_000734, A0A841GK33)
  D-erythro-1-(imidazol-4-yl)glycerol 3-phosphate = 3-(imidazol-4-yl)-2-oxopropyl phosphate + H2O [RHEA:11040]
  L-histidinol phosphate + H2O = L-histidinol + phosphate [RHEA:14465]
Step 7 of 9: histidinol-phosphate transaminase (EC 2.6.1.9). Genes: hisC (HNR75_000733, A0A841GHZ5)
  L-histidinol phosphate + 2-oxoglutarate = 3-(imidazol-4-yl)-2-oxopropyl phosphate + L-glutamate [RHEA:23744]
Step 9 of 9: histidinol dehydrogenase (EC 1.1.1.23). Genes: hisD (HNR75_000732, A0A841GJ29)
  L-histidinol + 2 NAD(+) + H2O = L-histidine + 2 NADH + 3 H(+) [RHEA:20641]
